Glycerophospholipid metabolism - Mycobacterium antarcticum
KEGG pathway myq00564
Organism: Mycobacterium antarcticum (Prokaryotes > Bacteria > Actinomycetota > Mycolicibacterium)
Projected from a reference pathway through KEGG orthologs, so not all of it need apply to this organism.
Only part of this genome's gene assignments is listed here.
Class: Metabolism > Lipid metabolism

## Phosphatidylethanolamine (PE) biosynthesis, PA => PS => PE (module M00093, complete in this genome)
1) Phosphatidate => CDP-diacylglycerol. CTP + Phosphatidate <=> Diphosphate + CDP-diacylglycerol (R01799, EC 2.7.7.41). Catalysed by phosphatidate cytidylyltransferase: cdsA (TUM20985_36570).
2) CDP-diacylglycerol => Phosphatidylserine. CDP-diacylglycerol + L-Serine <=> CMP + Phosphatidylserine (R01800, EC 2.7.8.8). Catalysed by CDP-diacylglycerol---serine O-phosphatidyltransferase: pssA (TUM20985_51080).
3) Phosphatidylserine => Phosphatidylethanolamine. Phosphatidylserine <=> Phosphatidylethanolamine + CO2 (R02055, EC 4.1.1.65). Catalysed by phosphatidylserine decarboxylase: psd (TUM20985_51070).

## Further reactions
- sn-Glycerol 3-phosphate <=> Glycerone phosphate. sn-Glycerol 3-phosphate + NAD+ <=> Glycerone phosphate + NADH + H+ (R00842, EC 1.1.1.94). Catalysed by glycerol-3-phosphate dehydrogenase (NAD(P)+): gpsA (TUM20985_37390), gpsA2 (TUM20985_49290).
- sn-Glycerol 3-phosphate <=> Glycerone phosphate. sn-Glycerol 3-phosphate + NADP+ <=> Glycerone phosphate + NADPH + H+ (R00844, EC 1.1.1.94). Catalysed by glycerol-3-phosphate dehydrogenase (NAD(P)+): gpsA, gpsA2.
- CDP-diacylglycerol => Phosphatidate. CDP-diacylglycerol + H2O <=> CMP + Phosphatidate (R01797, EC 3.6.1.26). Catalysed by CDP-diacylglycerol pyrophosphatase: cdh (TUM20985_55010).
- CDP-diacylglycerol => Phosphatidylglycerophosphate. CDP-diacylglycerol + sn-Glycerol 3-phosphate <=> CMP + Phosphatidylglycerophosphate (R01801, EC 2.7.8.5). Catalysed by CDP-diacylglycerol---glycerol-3-phosphate 3-phosphatidyltransferase: pgsA_1 (TUM20985_35120).

## Modules complete in this genome
- Phosphatidylethanolamine (PE) biosynthesis, PA => PS => PE (M00093)
